MapMan bin: Protein modification > phosphorylation > TKL protein kinase superfamily > MLK protein kinase families > protein kinase (MLK-PP2C)
Species: Physcomitrium patens
Database: MapMan bin assignment (PLAZA 5.0)
Identifier: 18.4.1.31.3
Parent bin: Protein modification > phosphorylation > TKL protein kinase superfamily > MLK protein kinase families

Genes assigned to this bin (1):
- LOC112281350 (protein kinase and PP2C-like domain-containing protein)
